Dimethylallyl diphosphate biosynthesis in Moraxella caprae

Class: Isoprenoid biosynthesis. Proteins placed by automatic annotation (unreviewed entries).

Sub-pathway: dimethylallyl diphosphate from (2E)-4-hydroxy-3-methylbutenyl diphosphate
Step 1 of 1: 4-hydroxy-3-methylbut-2-enyl diphosphate reductase (EC 1.17.7.4). Genes: ispH (NCTC12877_01466, A0A378QZI9)
  dimethylallyl diphosphate + 2 oxidized [2Fe-2S]-[ferredoxin] + H2O = (2E)-4-hydroxy-3-methylbut-2-enyl diphosphate + 2 reduced [2Fe-2S]-[ferredoxin] + 2 H(+) [RHEA:24825]
  isopentenyl diphosphate + 2 oxidized [2Fe-2S]-[ferredoxin] + H2O = (2E)-4-hydroxy-3-methylbut-2-enyl diphosphate + 2 reduced [2Fe-2S]-[ferredoxin] + 2 H(+) [RHEA:24488]
